(R)-pantothenate biosynthesis in Penicillium flavigenum

Class: Cofactor biosynthesis. Proteins placed by automatic annotation (unreviewed entries).

Sub-pathway: (R)-pantoate from 3-methyl-2-oxobutanoate
Step 1 of 2: 3-methyl-2-oxobutanoate hydroxymethyltransferase (EC 2.1.2.11). Genes: PENFLA_c041G04182 (A0A1V6SJQ6), PENFLA_c035G09354 (A0A1V6SLX6)
  (6R)-5,10-methylene-5,6,7,8-tetrahydrofolate + 3-methyl-2-oxobutanoate + H2O = 2-dehydropantoate + (6S)-5,6,7,8-tetrahydrofolate [RHEA:11824]

Sub-pathway: (R)-pantothenate from (R)-pantoate and beta-alanine
Step 1 of 1: pantoate--beta-alanine ligase (AMP-forming) (EC 6.3.2.1). Genes: PENFLA_c001G10791 (A0A1V6U4M2)
  (R)-pantoate + beta-alanine + ATP = (R)-pantothenate + AMP + diphosphate + H(+) [RHEA:10912]
